Adenosylcobalamin biosynthesis in Clostridium tetani E88

Class: Cofactor biosynthesis. Proteins placed by automatic annotation (unreviewed entries).

Sub-pathway: cob(II)yrinate a,c-diamide from sirohydrochlorin (anaerobic route)
Step 2 of 10: cobalt-factor II C(20)-methyltransferase (EC 2.1.1.151). Genes: CTC_00735 (Q897J9)
  Co-precorrin-2 + S-adenosyl-L-methionine = Co-precorrin-3 + S-adenosyl-L-homocysteine + H(+) [RHEA:17997]

Sub-pathway: adenosylcobalamin from cob(II)yrinate a,c-diamide
Step 5 of 7: adenosylcobinamide-phosphate guanylyltransferase (EC 2.7.7.62); adenosylcobinamide kinase (EC 2.7.1.156). Genes: CTC_00718 (Q897L6)
  adenosylcob(III)inamide phosphate + GTP + H(+) = adenosylcob(III)inamide-GDP + diphosphate [RHEA:22712]
  adenosylcob(III)inamide + GTP = adenosylcob(III)inamide phosphate + GDP + H(+) [RHEA:15765]
  adenosylcob(III)inamide + ATP = adenosylcob(III)inamide phosphate + ADP + H(+) [RHEA:15769]

Not placed at a step:
Other members. Genes: CTC_00740 (Q897J5), CTC_00739 (Q897J6), CTC_00736 (Q897J8), cbiT (CTC_00734, Q897K0), CTC_00732 (Q897K2)
